A KEGG organism pathway
Organism: Flavobacterium sediminilitoris (Prokaryotes > Bacteria > Bacteroidota > Flavobacterium)
Genes are placed on KEGG's reference pathway by orthology. The organism may not use every step.

Reactions:
  L-Selenocysteine => L-Alanine + Hydrogen selenide. L-Selenocysteine + Reduced acceptor <=> Hydrogen selenide + L-Alanine + Acceptor (R03599, EC 4.4.1.16). Catalysed by cysteine desulfurase / selenocysteine lyase: LXD69_04950.
  Selenate => Adenylyl selenate. ATP + Selenate <=> Diphosphate + Adenylyl selenate (R04929, EC 2.7.7.4). Catalysed by sulfate adenylyltransferase subunit 1: LXD69_00770, LXD69_03650; sulfate adenylyltransferase subunit 2: LXD69_00775, LXD69_03655.
  L-Selenocystathionine => Selenohomocysteine. L-Selenocystathionine + H2O <=> Selenohomocysteine + Ammonia + Pyruvate (R04941, EC 4.4.1.13). Catalysed by cysteine-S-conjugate beta-lyase: LXD69_04415.
  Selenohomocysteine => L-Selenomethionine. Selenohomocysteine + 5-Methyltetrahydropteroyltri-L-glutamate <=> L-Selenomethionine + Tetrahydropteroyltri-L-glutamate (R09365, EC 2.1.1.13, 2.1.1.14). Catalysed by 5-methyltetrahydrofolate--homocysteine methyltransferase: metH (LXD69_03585); 5-methyltetrahydropteroyltriglutamate--homocysteine methyltransferase: metE (LXD69_03805).
  L-Selenomethionine => Methaneselenol. L-Selenomethionine + H2O <=> Methaneselenol + Ammonia + 2-Oxobutanoate (R04770, EC 4.4.1.11). Catalysed by methionine-gamma-lyase: LXD69_01305.
  L-Selenomethionine => Selenomethionyl-tRNA(Met). ATP + L-Selenomethionine + tRNA(Met) <=> AMP + Diphosphate + Selenomethionyl-tRNA(Met) (R04773, EC 6.1.1.10). Catalysed by methionyl-tRNA synthetase: metG (LXD69_05715).
  Selenite => Hydrogen selenide. Hydrogen selenide + 3 NADP+ + 3 H2O <=> Selenite + 3 NADPH + 5 H+ (R03596, EC 1.8.1.9). Catalysed by thioredoxin reductase (NADPH): LXD69_07005, trxB (LXD69_17940).
  Methylselenic acid => Methaneselenol. 2 NADPH + 2 H+ + Methylselenic acid <=> 2 NADP+ + 2 H2O + Methaneselenol (R09372, EC 1.8.1.9). Catalysed by thioredoxin reductase (NADPH): LXD69_07005, trxB.

This pathway is Selenocompound metabolism - Flavobacterium sediminilitoris.
KEGG pathway fsd00450
Class: Metabolism > Metabolism of other amino acids
